Porphyrin metabolism - Trichinella spiralis
KEGG pathway tsp00860
Organism: Trichinella spiralis (Eukaryotes > Animals > other Ecdysozoa > Nematodes)
Genes are placed on KEGG's reference pathway by orthology. The organism may not use every step.
Class: Metabolism > Metabolism of cofactors and vitamins

Porphyrins are a group of chemical compounds with the backbone ring structure consisting of four linked pyrrole units. Metal complexes of porphyrins, as well as those of corrinoids with the one-carbon shorter ring structure, play important biological roles. They include iron-containing heme, magnesium-containing chlorophyll, nickel-containing coenzyme F430 and cobalt-containing cobamide (such as vitamin B12 coenzyme) as shown in this map.

Reactions:
L-Glutamate => L-Glutamyl-tRNA(Glu). tRNA(Glu) + L-Glutamate + ATP <=> L-Glutamyl-tRNA(Glu) + Diphosphate + AMP (R05578, EC 6.1.1.17). Catalysed by glutamyl-tRNA synthetase: Tsp_13091, Tsp_03721; bifunctional glutamyl/prolyl-tRNA synthetase: Tsp_09026.
Cob(II)yrinate a,c diamide => Adenosyl cobyrinate a,c diamide. 2 ATP + 2 Cob(II)yrinate a,c diamide + [Reduced NADPH---hemoprotein reductase] <=> 2 Triphosphate + 2 Adenosyl cobyrinate a,c diamide + [Oxidized NADPH---hemoprotein reductase] (R12184, EC 2.5.1.17). Catalysed by cob(I)alamin adenosyltransferase: Tsp_09976.
Cob(I)yrinate a,c diamide => Adenosyl cobyrinate a,c diamide. Cob(I)yrinate a,c diamide + ATP <=> Adenosyl cobyrinate a,c diamide + Triphosphate (R05220, EC 2.5.1.17). Catalysed by cob(I)alamin adenosyltransferase: Tsp_09976.
Bilirubin => Bilirubin beta-diglucuronide. 2 UDP-glucuronate + Bilirubin <=> 2 UDP + Bilirubin beta-diglucuronide (R02389, EC 2.4.1.17). Catalysed by glucuronosyltransferase: Tsp_08871, Tsp_01114, Tsp_01375.
Bilirubin beta-diglucuronide => D-Urobilinogen. Bilirubin beta-diglucuronide + 2 H2O + 3 Reduced acceptor <=> D-Urobilinogen + 2 D-Glucuronate + 3 Acceptor (R04979, EC 3.2.1.31). Catalysed by beta-glucuronidase: Tsp_03256.
Heme => Cytochrome c. Cytochrome c <=> Apocytochrome c + Heme (R02480, EC 4.4.1.17). Catalysed by cytochrome c heme-lyase: Tsp_01197, Tsp_01200, Tsp_01207, Tsp_01210.
Heme O => Heme A. Heme O + H2O + 2 Acceptor <=> Heme A + 2 Reduced acceptor (R07412, EC 1.17.99.9). Catalysed by heme a synthase: Tsp_08197.
Cob(I)alamin => Cobamide coenzyme. ATP + Cob(I)alamin <=> Triphosphate + Cobamide coenzyme (R01492, EC 2.5.1.17). Catalysed by cob(I)alamin adenosyltransferase: Tsp_09976.
Cobinamide => Adenosyl cobinamide. ATP + Cobinamide <=> Triphosphate + Adenosyl cobinamide (R07268, EC 2.5.1.17). Catalysed by cob(I)alamin adenosyltransferase: Tsp_09976.

Compounds on the reference map, across all species:
L-Glutamate; Heme; Glycine; L-Threonine; Cobamide coenzyme; 5-Aminolevulinate; Bilirubin; Biliverdin; Cytochrome c; Cob(II)alamin; Siroheme; Cob(I)alamin; Porphobilinogen; Aquacob(III)alamin; Hydroxymethylbilane; Uroporphyrinogen III; Protoporphyrinogen IX; Hemoglobin; Chlorophyllide; Protoporphyrin; Precorrin 2; Uroporphyrin III; 4,5-Dioxopentanoate; Cyanocobalamin; Protochlorophyllide; L-Glutamyl-tRNA(Glu); Transferrin[Fe(II)]2; Dimethylbenzimidazole; Transferrin[Fe(III)]2; (R)-1-Aminopropan-2-ol; Coproporphyrinogen III; Aminoimidazole ribotide; Magnesium protoporphyrin; (S)-4-Amino-5-oxopentanoate; D-1-Aminopropan-2-ol O-phosphate; Magnesium protoporphyrin monomethyl ester; N1-(5-Phospho-alpha-D-ribosyl)-5,6-dimethylbenzimidazole; Chlorophyll a; Chlorophyll b; Uroporphyrinogen I; Uroporphyrin I; Coproporphyrinogen I; Coproporphyrin I; Coproporphyrin III; Precorrin 3A; Cobyrinate; Cobinamide; alpha-Ribazole; Coenzyme F430; Sirohydrochlorin; Apoferritin; Apotransferrin; Oxyhemoglobin; Myoglobin; Cytochrome a; Catalase; Peroxidase; (3Z)-Phycocyanobilin; Bilirubin beta-diglucuronide; L-Urobilinogen; I-Urobilinogen; D-Urobilinogen; L-Urobilin; Urobilin; D-Urobilin; Pheophytin a; Bacteriopheophytin; (3Z)-Phycoerythrobilin; (3Z)-Phytochromobilin; Precorrin 6Y; Precorrin 6X; Hydrogenobyrinate; Precorrin 3B; Precorrin 4; Precorrin 8X; Precorrin 5; Hydrogenobyrinate a,c diamide; Cob(II)yrinate a,c diamide; Cob(I)yrinate a,c diamide; Adenosyl cobyrinate a,c diamide; Adenosyl cobyrinate hexaamide; Adenosyl cobinamide; Adenosyl cobinamide phosphate; Adenosine-GDP-cobinamide; Bacteriochlorophyll a; Bacteriochlorophyll b; Cobalt-sirohydrochlorin; Cobalt-precorrin 4; Cobalt-precorrin 6; Cobalt-dihydro-precorrin 6; Cobalt-precorrin 8; 15,16-Dihydrobiliverdin; 13(1)-Hydroxy-magnesium-protoporphyrin IX 13-monomethyl ester; 13(1)-Oxo-magnesium-protoporphyrin IX 13-monomethyl ester; Divinylprotochlorophyllide; Divinyl chlorophyllide a; Divinylchlorophyll a; Zn-Bacteriochlorophyll a; L-Threonine O-3-phosphate; Fe2+; Fe3+; Heme A; Heme O; Cobalt-precorrin 5A; Cobalt-precorrin 5B; Cobalt-precorrin 7; 7(1)-Hydroxychlorophyllide a; Chlorophyllide b; Cobalt-factor III; Pheophorbide a; Red chlorophyll catabolite; Pyropheophorbide a; Primary fluorescent chlorophyll catabolite; 7(1)-Hydroxychlorophyll a; 3-Vinylbacteriochlorophyllide a; 3-Hydroxyethylbacteriochlorophyllide a; 3-Hydroxyethylchlorophyllide a; Bacteriochlorophyllide a; Bacteriochlorophyllide b; 8-Ethyl-12-methyl-3-vinylbacteriochlorophyllide d; Bacteriochlorophyllide d; Bacteriochlorophyllide c; Bacteriochlorophyll d; Bacteriochlorophyll c; Ferritin; 5-Oxo-delta-bilirubin; Geranylgeranyl bacteriochlorophyllide a; Fe-coproporphyrin III; 8,12-Diethyl-3-vinylbacteriochlorophyllide d; 12-Ethyl-8-propyl-3-vinylbacteriochlorophyllide d; 12-Ethyl-8-isobutyl-3-vinylbacteriochlorophyllide d; 8-Ethyl-12-methylbacteriochlorophyllide d; 8,12-Diethylbacteriochlorophyllide d; 12-Ethyl-8-propylbacteriochlorophyllide d; 12-Ethyl-8-isobutylbacteriochlorophyllide d; Geranylgeranyl bacteriochlorophyllide b; Nickel-sirohydrochlorin; Nickel-sirohydrochlorin a,c-diamide; 15,17(3)-Seco-F430-17(3)-acid; Bacteriochlorophyllide e; Biliverdin-IX-delta; Biliverdin-IX-beta; 5-Hydroxybenzimidazole; 12,18-Didecarboxysiroheme; Dihydro-heme d1; Heme d1; 5-Methoxybenzimidazole; 5-Methoxy-6-methylbenzimidazole

Related pathways:
Purine metabolism; Alanine, aspartate and glutamate metabolism; Glycine, serine and threonine metabolism; Riboflavin metabolism
